Phosphatidylethanolamine biosynthesis in Antarcticimicrobium sediminis

Class: Phospholipid metabolism. Proteins placed by automatic annotation (unreviewed entries).

Sub-pathway: phosphatidylethanolamine from CDP-diacylglycerol
Step 2 of 2: phosphatidylserine decarboxylase (EC 4.1.1.65). Genes: psd (E1B25_15690, A0A4V2Z7D3)
  a 1,2-diacyl-sn-glycero-3-phospho-L-serine + H(+) = a 1,2-diacyl-sn-glycero-3-phosphoethanolamine + CO2 [RHEA:20828]
